A KEGG organism pathway
Organism: Lysobacter soli (Prokaryotes > Bacteria > other Gammaproteobacteria > Lysobacter)
Genes are placed on KEGG's reference pathway by orthology. The organism may not use every step.

[Reactions]
1-Hydroxymethylnaphthalene => 1-Naphthaldehyde. 1-Hydroxymethylnaphthalene + NAD+ <=> 1-Naphthaldehyde + NADH + H+ (R06917, EC 1.1.1.1). Catalysed by S-(hydroxymethyl)glutathione dehydrogenase / alcohol dehydrogenase: GOY17_17445.
(2-Naphthyl)methanol => 2-Naphthaldehyde. (2-Naphthyl)methanol + NAD+ <=> 2-Naphthaldehyde + NADH + H+ (R06927, EC 1.1.1.1). Catalysed by S-(hydroxymethyl)glutathione dehydrogenase / alcohol dehydrogenase: GOY17_17445.

The pathway described above: Naphthalene degradation - Lysobacter soli
KEGG pathway lsol00626
Class: Metabolism > Xenobiotics biodegradation and metabolism
